MapMan bin: External stimuli response > salinity > SOS (Salt Overly Sensitive) signalling pathway > SOS3-SOS2 signalling > calcium-dependent SOS2 activator (SOS3)
Species: Punica granatum
Database: MapMan bin assignment (PLAZA 5.0)
Identifier: 26.6.1.1.1
Parent bin: External stimuli response > salinity > SOS (Salt Overly Sensitive) signalling pathway > SOS3-SOS2 signalling

Genes assigned to this bin (3):
- PGR031G1703
- PGR042G1243
- PGR042G1508
